Organism: Durio zibethinus
Source: MapMan bin assignment (PLAZA 5.0)

Genes assigned to this bin (4):
Duzib068G0486, Duzib205G0874, Duzib248G0424, Duzib251G0415

MapMan bin: Nutrient uptake > metal homeostasis > iron > regulation > iron-binding sensor (HRZ/BRUTUS)
Identifier: 25.4.2.1.1
Parent bin: Nutrient uptake > metal homeostasis > iron > regulation
